# ATP-dependent chromatin remodeling - Emys orbicularis (European pond turtle)
KEGG pathway eob03082
Organism: Emys orbicularis (European pond turtle) (Eukaryotes > Animals > Reptiles > Testudines)
Derived from the reference map by orthology, which does not show that the pathway is active here.
Only part of this genome's gene assignments is listed here.
Class: Genetic Information Processing > Chromosome

Genes
  POLE3 (135891175): DNA polymerase epsilon subunit 3 [K02326; EC 2.7.7.7]
  RUVBL1 (135881356): RuvB-like protein 1 [K04499; EC 5.6.2.4]
  UCHL5 (135882186): ubiquitin carboxyl-terminal hydrolase L5 [K05610; EC 3.4.19.12]
  ACTBL2 (135880162): actin beta/gamma 1 [K05692]
  ACTB (135884320): actin beta/gamma 1 [K05692]
  135884450: actin beta/gamma 1 [K05692]
  135884494: actin beta/gamma 1 [K05692]
  ACTG1 (135887720): actin beta/gamma 1 [K05692]
  ACTL8 (135893450): actin beta/gamma 1 [K05692]
  HDAC2 (135876732): histone deacetylase 1/2 [K06067; EC 3.5.1.98]
  HDAC1 (135893836): histone deacetylase 1/2 [K06067; EC 3.5.1.98]
  TRRAP (135885136): transformation/transcription domain-associated protein [K08874]
  YY1 (135877623): transcription factor YY [K09201]
  RBBP4 (135893700): histone-binding protein RBBP4 [K10752]
  KAT5 (135881901): histone acetyltransferase HTATIP [K11304; EC 2.3.1.48]
  EP400 (135890191): E1A-binding protein p400 [K11320; EC 5.6.2.-]
  BRD8 (135882409): bromodomain-containing protein 8 [K11321]
  DMAP1 (135882524): DNA methyltransferase 1-associated protein 1 [K11324]
  ACTL6A (135883536): actin-like protein 6A [K11340]
  SMARCA2 (135880539): SWI/SNF-related matrix-associated actin-dependent regulator of chromatin subfamily A member 2/4 [K11647; EC 5.6.2.-]
  SMARCA4 (135891864): SWI/SNF-related matrix-associated actin-dependent regulator of chromatin subfamily A member 2/4 [K11647; EC 5.6.2.-]
  SMARCB1 (135890229): SWI/SNF-related matrix-associated actin-dependent regulator of chromatin subfamily B member 1 [K11648]
  SMARCC1 (135873565): SWI/SNF-related matrix-associated actin-dependent regulator of chromatin subfamily C [K11649]
  SMARCD3 (135874044): SWI/SNF-related matrix-associated actin-dependent regulator of chromatin subfamily D [K11650]
  SMARCD1 (135891676): SWI/SNF-related matrix-associated actin-dependent regulator of chromatin subfamily D [K11650]
  SMARCD2 (135894644): SWI/SNF-related matrix-associated actin-dependent regulator of chromatin subfamily D [K11650]
  ARID1B (135875464): AT-rich interactive domain-containing protein 1 [K11653]
  ARID1A (135893907): AT-rich interactive domain-containing protein 1 [K11653]
  SMARCA5 (135878857): SWI/SNF-related matrix-associated actin-dependent regulator of chromatin subfamily A member 5 [K11654; EC 5.6.2.-]
  BAZ1A (135877480): bromodomain adjacent to zinc finger domain protein 1A [K11655]
  RSF1 (135880717): remodeling and spacing factor 1 [K11657]
  BAZ1B (135890736): bromodomain adjacent to zinc finger domain protein 1B [K11658]
  RBBP7 (135882108): histone-binding protein RBBP7 [K11659]
  ACTR6 (135885544): actin-related protein 6 [K11662]
  ZNHIT1 (135894851): zinc finger HIT domain-containing protein 1 [K11663]
  INO80 (135878053): chromatin-remodeling ATPase INO80 [K11665; EC 5.6.2.-]
  INO80D (135885480): INO80 complex subunit D [K11668]
  ACTR8 (135880852): actin-related protein 8 [K11673]
  MCRS1 (135891765): microspherule protein 1 [K11674]
  SMARCA1 (135883955): SWI/SNF-related matrix-associated actin-dependent regulator of chromatin subfamily A member 1 [K11727; EC 5.6.2.-]
  PBRM1 (135881132): protein polybromo-1 [K11757]
  ARID2 (135889558): AT-rich interactive domain-containing protein 2 [K11765]
  DPF2 (135881969): zinc finger protein ubi-d4 [K13196]
  SS18 (135873331): protein SSXT [K15623]
  SS18L1 (135886818): protein SSXT [K15623]
  BRD9 (135873421): bromodomain-containing protein 9 [K22184]
  DPF3 (135877138): zinc finger protein neuro-d4/cer-d4 [K22198]
  DPF1 (135892961): zinc finger protein neuro-d4/cer-d4 [K22198]
  GATAD2B (135892700): transcriptional repressor p66 [K23194]
  GATAD2A (135894145): transcriptional repressor p66 [K23194]
  135882223: cat eye syndrome critical region protein 2 [K25830]
